Path2Models BMID000000141736: Polycyclic aromatic hydrocarbon degradation
Organism: Sclerotinia sclerotiorum (strain ATCC 18683 / 1980 / Ss-1)
2 reactions and 8 genes.
The model assigns no subsystems; reactions are grouped by the KEGG pathway of their KEGG reaction, so a group may be only a fragment of its pathway. Arrows are two-way because the pipeline did not curate directions.

1. salicylate,NADH:oxygen oxidoreductase (1-hydroxylating, decarboxylating), EC 1.14.13.1
   2 H(+) + NADH(2-) + salicylate + dioxygen <=> CO(2) + catechol + H2O + NAD(+)  (intracellular)
   Genes: SS1G_01380 or SS1G_02963 or SS1G_03033 or SS1G_04729 or SS1G_07593 or SS1G_11578 or SS1G_12382 or SS1G_14080

2. 1-hydroxy-2-naphthoate,NADH:oxygen oxidoreductase (2-hydroxylating, decarboxylating), EC 1.14.13.1, 1.14.13.135
   2 H(+) + NADH(2-) + 1-hydroxy-2-naphthoate + dioxygen <=> CO(2) + H2O + NAD(+) + naphthalene-1,2-diol  (intracellular)
   Genes: SS1G_01380 or SS1G_02963 or SS1G_03033 or SS1G_04729 or SS1G_07593 or SS1G_11578 or SS1G_12382 or SS1G_14080

Genes: SS1G_01380, SS1G_02963, SS1G_03033, SS1G_04729, SS1G_07593, SS1G_11578, SS1G_12382, SS1G_14080